Polypeptide chain elongation in Lautropia dentalis

Class: Protein biosynthesis. Proteins placed by automatic annotation (unreviewed entries).

Other members. Genes: efp (EHV23_03070, A0A426FRA9)
